Organism: Salmonella enterica subsp. arizonae. Proteins placed by automatic annotation (unreviewed entries).

Sub-pathway: 4-methyl-5-(2-phosphoethyl)-thiazole from 5-(2-hydroxyethyl)-4-methylthiazole
Step 1 of 1: hydroxyethylthiazole kinase (EC 2.7.1.50). Genes: thiM (NCTC7307_02058, A0A2X4TKG6)
  5-(2-hydroxyethyl)-4-methylthiazole + ATP = 4-methyl-5-(2-phosphooxyethyl)-thiazole + ADP + H(+) [RHEA:24212]

Sub-pathway: thiamine phosphate from 4-amino-2-methyl-5-diphosphomethylpyrimidine and 4-methyl-5-(2-phosphoethyl)-thiazole
Step 1 of 1: thiamine phosphate synthase (EC 2.5.1.3). Genes: thiE (NCTC7307_05340, A0A2X4U5J1)
  2-[(2R,5Z)-2-carboxy-4-methylthiazol-5(2H)-ylidene]ethyl phosphate + 4-amino-2-methyl-5-(diphosphooxymethyl)pyrimidine + 2 H(+) = thiamine phosphate + CO2 + diphosphate [RHEA:47844]
  4-methyl-5-(2-phosphooxyethyl)-thiazole + 4-amino-2-methyl-5-(diphosphooxymethyl)pyrimidine + H(+) = thiamine phosphate + diphosphate [RHEA:22328]
  2-(2-carboxy-4-methylthiazol-5-yl)ethyl phosphate + 4-amino-2-methyl-5-(diphosphooxymethyl)pyrimidine + 2 H(+) = thiamine phosphate + CO2 + diphosphate [RHEA:47848]

Sub-pathway: thiamine phosphate from thiamine
Step 1 of 1: thiamine kinase (EC 2.7.1.89). Genes: thiK (NCTC7307_03343, A0A2X4WNF2)
  thiamine + ATP = thiamine phosphate + ADP + H(+) [RHEA:12012]

Not placed at a step:
Member: tRNA uracil 4-sulfurtransferase (EC 2.8.1.4). Genes: thiI (NCTC7307_04163, A0A2X4TXS0)
  [ThiI sulfur-carrier protein]-S-sulfanyl-L-cysteine + a uridine in tRNA + 2 reduced [2Fe-2S]-[ferredoxin] + ATP + H(+) = [ThiI sulfur-carrier protein]-L-cysteine + a 4-thiouridine in tRNA + 2 oxidized [2Fe-2S]-[ferredoxin] + AMP + diphosphate [RHEA:24176]
  [ThiS sulfur-carrier protein]-C-terminal Gly-Gly-AMP + S-sulfanyl-L-cysteinyl-[cysteine desulfurase] + AH2 = [ThiS sulfur-carrier protein]-C-terminal-Gly-aminoethanethioate + L-cysteinyl-[cysteine desulfurase] + A + AMP + 2 H(+) [RHEA:43340]
Member: thiazole synthase (EC 2.8.1.10). Genes: thiG_1 (NCTC7307_05343, A0A2X4TLY5), thiG_2 (NCTC7307_05344, A0A2X4WV61)
  [ThiS sulfur-carrier protein]-C-terminal-Gly-aminoethanethioate + 2-iminoacetate + 1-deoxy-D-xylulose 5-phosphate = [ThiS sulfur-carrier protein]-C-terminal Gly-Gly + 2-[(2R,5Z)-2-carboxy-4-methylthiazol-5(2H)-ylidene]ethyl phosphate + 2 H2O + H(+) [RHEA:26297]
Other members. Genes: thiD (NCTC7307_02059, A0A2X4T902)

Pathway: thiamine diphosphate biosynthesis (cofactor biosynthesis) in Salmonella enterica subsp. arizonae.
